Methionine biosynthesis in Acidothermus cellulolyticus 11B ATCC 43068

Genome GCF_000015025.1 (Actinomycetota); 6 of 10 orthologous groups present.

- ThrA, Homoserine dehydrogenase (COG0460; EC 1.1.1.3): ACEL_RS03245 (WP_011719466.1, 431 aa)
- MetC, Cystathionine gamma-synthase (COG0626; EC 2.5.1.48): ACEL_RS07340 (WP_011720260.1, 400 aa)
- MetE, Methionine synthase II (cobalamin-independent) (COG0620; EC 2.1.1.14): ACEL_RS08875 (WP_011720558.1, 784 aa)
- MetH1, Methionine synthase I (cobalamin-dependent), methyltransferase domain (COG0646; EC 2.1.1.13): ACEL_RS06040 (WP_011720009.1, 1158 aa)
- MetH2, Methionine synthase I, cobalamin-binding domain (COG1410; EC 2.1.1.13): ACEL_RS06040 (WP_011720009.1, 1158 aa)
- MetK, S-adenosylmethionine synthetase (COG0192; EC 2.5.1.6): ACEL_RS06640 (WP_041834987.1, 397 aa)
Not found in this genome: MetA (COG1897), MET2 (COG2021), MET17 (COG2873), MetK2 (COG1812)
